Organism: Nitrososphaera viennensis EN76, genome GCF_000698785.1 (Nitrososphaerota); 10 of 46 orthologous groups of one pathway present.

- Cas3, CRISPR-Cas type I system-associated endonuclease/helicase Cas3 (COG1203): NVIE_RS08435 (WP_075054871.1, 728 aa), NVIE_RS12310 (WP_158435227.1, 745 aa)
- Cas2, CRISPR/Cas system-associated endoribonuclease Cas2 (COG1343): NVIE_RS08420 (WP_075054868.1, 98 aa), NVIE_RS12345 (WP_075055523.1, 87 aa)
- Cas4, CRISPR/Cas system-associated exonuclease Cas4, RecB family (COG1468): NVIE_RS08415 (WP_075054867.1, 197 aa), NVIE_RS12335 (WP_075055521.1, 176 aa), NVIE_RS13320 (WP_075055694.1, 217 aa)
- Cas1, CRISPR-Cas system-associated integrase Cas1 (COG1518): NVIE_RS08425 (WP_075054869.1, 318 aa), NVIE_RS12340 (WP_075055522.1, 328 aa)
- Cas6, CRISPR/Cas system endoribonuclease Cas6, RAMP superfamily (COG1583): NVIE_RS12305 (WP_227717375.1, 218 aa), NVIE_RS12330 (WP_084790822.1, 232 aa)
- Cas5, CRISPR/Cas system-associated protein Cas5, RAMP superfamily (COG1688): NVIE_RS08440 (WP_075054872.1, 247 aa), NVIE_RS12315 (WP_075055517.1, 234 aa)
- Cas7, CRISPR-Cas system type I effector complex subunit Cas7,  RAMP superfamily (COG1857): NVIE_RS12320 (WP_075055518.1, 347 aa)
- Csa3, CRISPR-associated protein Csa3, CARF domain (COG3415): NVIE_RS14510 (WP_084790560.1, 309 aa)
- Cas7, CRISPR-Cas system type I effector complex subunit Cas7,  RAMP superfamily (COG3649): NVIE_RS08445 (WP_075054873.1, 313 aa)
- Cas8b2, CRISPR-Cas system type I-B effector complex large subunit Cas8b2 (COG5939): NVIE_RS12325 (WP_075055519.1, 577 aa)
Not found in this genome: Csm5 (COG1332), Cmr4 (COG1336), Csm3 (COG1337), Cas10 (COG1353), Cmr1 (COG1367), Csm2 (COG1421), Csx1 (COG1517), Csm4 (COG1567), Cmr6 (COG1604), Cmr3 (COG1769), Cas3 (COG2254), Cmr5 (COG3337), Cas9 (COG3513), Csm6 (COG4006), Cas4 (COG4343), Cas6a (COG5551), Cas10d (COG5930), Cas12a (COG5931), Cas3f (COG5932), Cas5f (COG5933), Cas6e (COG5934), Cas6f (COG5935), Cas7f (COG5936), Cas8a4 (COG5937), Cas8b1 (COG5938), Cas8b3 (COG5940), Cas8c (COG5941), Cas8e (COG5942), Cas8f (COG5943), Cas8g1 (COG5944), Csb1gr7 (COG5945), Csb5gr5 (COG5946), Csc1gr5 (COG5947), Csc2gr7 (COG5948), Cse2gr11 (COG5949), Csx10gr5 (COG5950)

Pathway or system: CRISPR-Cas system.
